Organism: Archaeoglobus profundus DSM 5631. Proteins placed by automatic annotation (unreviewed entries).

Sub-pathway: L-homocysteine from S-adenosyl-L-homocysteine
Step 1 of 1: adenosylhomocysteinase (EC 3.13.2.1). Genes: ahcY (Arcpr_1447, D2REF1)
  S-adenosyl-L-homocysteine + H2O = L-homocysteine + adenosine [RHEA:21708]

Pathway: L-homocysteine biosynthesis (amino-acid biosynthesis) in Archaeoglobus profundus DSM 5631.
